# CNMD
Organism: Homo sapiens
Evidence: text mining, prediction, high-throughput screens or automatic expansion of pathway diagrams; not curated as such by hand
Identifier: O75829
Protein name: Leukocyte cell-derived chemotaxin 1

Text-mined or predicted regulation:
- FOXC1 (Forkhead box protein C1) induces transcription of CNMD [ExTRI; PMID 15107420]
- Transcription factors without a cited paper, each regulates transcription of CNMD: CTCF, FOXA1, FOXP1, STAT1 [PAZAR, DoRothEA confidence D]